MapMan bin: Vesicle trafficking > post-Golgi trafficking > target membrane fusion > membrane fusion complexes > Qa-type SNARE components > SYP2-group component
Species: Micromonas commoda
Database: MapMan bin assignment (PLAZA 5.0)
Identifier: 22.3.5.1.1.2
Parent bin: Vesicle trafficking > post-Golgi trafficking > target membrane fusion > membrane fusion complexes > Qa-type SNARE components

Genes assigned to this bin (1):
- MCO15G228
